Organism: Papillibacter cinnamivorans DSM 12816. Proteins placed by automatic annotation (unreviewed entries).

Sub-pathway: AMP from IMP
Step 1 of 2: adenylosuccinate synthase (EC 6.3.4.4). Genes: purA (SAMN02745168_0058, A0A1W2CKF7)
  IMP + L-aspartate + GTP = N(6)-(1,2-dicarboxyethyl)-AMP + GDP + phosphate + 2 H(+) [RHEA:15753]
Step 2 of 2: adenylosuccinate lyase (EC 4.3.2.2). Genes: SAMN02745168_1270 (A0A1W1ZPU3)
  N(6)-(1,2-dicarboxyethyl)-AMP = fumarate + AMP [RHEA:16853]
  (2S)-2-[5-amino-1-(5-phospho-beta-D-ribosyl)imidazole-4-carboxamido]succinate = 5-amino-1-(5-phospho-beta-D-ribosyl)imidazole-4-carboxamide + fumarate [RHEA:23920]

Pathway: AMP biosynthesis via de novo pathway (purine metabolism) in Papillibacter cinnamivorans DSM 12816.
